AGORA2 Lachnospiraceae nov ERR1022343: genome-scale metabolic model of Lachnospiraceae nov ERR1022343 (version 2.01)
AGORA2 reconstructs the metabolism of human-associated microbes: drafts from KBase/ModelSEED refined with the DEMETER pipeline (Heinken et al. 2023, PMID 36658342).

The model has 959 reactions, 914 metabolites and 708 genes. Metabolites by compartment: cytoplasm 812, extracellular 102.
Reactions are grouped by the subsystem they have in other AGORA2 strains.

Subsystems (reactions, genes):
- Glycerophospholipid metabolism: 132, 15
- Exchange/demand reaction: 112, 116
- Transport, extracellular: 109, 128
- Fatty acid synthesis: 77, 6
- Nucleotide interconversion: 37, 21
- Glycolysis/gluconeogenesis: 31, 37
- Cell wall biosynthesis: 30, 17
- Vitamin B12 metabolism: 24, 16
- Folate metabolism: 20, 14
- Pentose phosphate pathway: 20, 41
- Valine, leucine, and isoleucine metabolism: 19, 9
- Peptide metabolism: 18, 5
- Pyruvate metabolism: 17, 22
- Methionine and cysteine metabolism: 17, 14
- Ubiquinone and other terpenoid-quinone biosynthesis: 15, 1
- Arginine and proline metabolism: 14, 18
- Glycine, serine, alanine, and threonine metabolism: 14, 18
- Terpenoid backbone biosynthesis: 14, 10
- Pyrimidine synthesis: 12, 20
- NAD metabolism: 12, 7
- Aminosugar metabolism: 11, 13
- Purine synthesis: 11, 11
- Starch and sucrose metabolism: 11, 8
- Histidine metabolism: 11, 11
- Fructose and mannose metabolism: 11, 14
- Respiration: 10, 13
- Phenylalanine metabolism: 10, 12
- Citric acid cycle: 10, 8
- Purine catabolism: 9, 7
- CoA synthesis: 8, 7
- Alanine and aspartate metabolism: 8, 10
- Pyrimidine catabolism: 6, 8
- Glutamate metabolism: 6, 12
- Lysine metabolism: 5, 4
- Pentose and glucuronate interconversions: 5, 6
- Glyoxylate and dicarboxylate metabolism: 5, 7
- Galactose metabolism: 5, 5
- Thiamine metabolism: 5, 12
- Vitamin B6 metabolism: 4, 3
- Urea cycle: 4, 3
- Nucleotide salvage pathway: 4, 3
- Heme synthesis: 4, 4
- Cholesterol metabolism: 4, 3
- Tryptophan metabolism: 4, 4
- Unassigned: 4, 5
- Beta-alanine metabolism: 3, 1
- Vitamin B2 metabolism: 3, 5
- Inositol phosphate metabolism: 3, 1
- Tyrosine metabolism: 3, 7
- Methane metabolism: 2, 4
- Fatty acid oxidation: 2, 3
- Glutathione metabolism: 2, 5
- Nucleotide sugar metabolism: 2, 3
- tRNA Charging: 2, 2
- Propanoate metabolism: 2, 5
- Butanoate metabolism: 1, 3
- Ascorbate and aldarate metabolism: 1, 1
- Biotin metabolism: 1, 3
- Benzoate degradation: 1, 2
- Tetrahydrobiopterin metabolism: 1, 1
- Miscellaneous: 1, 1
- Squalene and cholesterol synthesis: 1, 1
- Oxidative phosphorylation: 1, 1
- Plant polysaccharide degradation: 1, 1
- Lipoate metabolism: 1, 1
- Selenoamino acid metabolism: 1, 1
- Lipopolysaccharide biosynthesis: 1, 2
- ROS detoxification: 1, 2
- Others: 1, 1
- Sulfur metabolism: 1, 2
- Reactions with no subsystem: 1, 0